Organism: Puniceibacterium sediminis. Proteins placed by automatic annotation (unreviewed entries).

Member: anhydro-N-acetylmuramic acid kinase (EC 2.7.1.170). Genes: anmK (SAMN06265370_11261, A0A238XPP7)
  1,6-anhydro-N-acetyl-beta-muramate + ATP + H2O = N-acetyl-D-muramate 6-phosphate + ADP + H(+) [RHEA:24952]

Pathway: peptidoglycan recycling (cell wall biogenesis) in Puniceibacterium sediminis.
